A KEGG organism pathway
Organism: Clavelina lepadiformis (light-bulb sea squirt) (Eukaryotes > Animals > other Chordates > Tunicates)
Projected from a reference pathway through KEGG orthologs, so not all of it need apply to this organism.
Only part of this genome's gene assignments is listed here.

[Reaction sequence 1]
Step 1: Choline => Betaine aldehyde. Choline + Acceptor <=> Betaine aldehyde + Reduced acceptor (R01025, EC 1.1.99.1). Catalysed by choline dehydrogenase: 143449739.
Step 2: Betaine aldehyde => Betaine. Betaine aldehyde + NAD+ + H2O <=> Betaine + NADH + 2 H+ (R02565, EC 1.2.1.8). Catalysed by aldehyde dehydrogenase family 7 member A1: 143463234. Alternatively: Betaine aldehyde + NADP+ + H2O <=> Betaine + NADPH + 2 H+ (R02566, EC 1.2.1.8). Catalysed by aldehyde dehydrogenase family 7 member A1: 143463234.

[Reaction sequence 2 (genes listed for only part of it)]
Step 1: L-Arginine => Guanidinoacetate. L-Arginine + Glycine <=> L-Ornithine + Guanidinoacetate (R00565, EC 2.1.4.1). Catalysed by glycine amidinotransferase: 143453128.
Step 2: Guanidinoacetate => Creatine. S-Adenosyl-L-methionine + Guanidinoacetate <=> S-Adenosyl-L-homocysteine + Creatine (R01883, EC 2.1.1.2). Catalysed by guanidinoacetate N-methyltransferase: 143461583.
Step 3: Creatine => Phosphocreatine. Reaction R01881.
Step 4: Phosphocreatine => Creatinine. Phosphocreatine <=> Creatinine + Orthophosphate (R07420). Non-enzymatic.

[Reaction sequence 3 (genes listed for only part of it)]
Step 1: 3-Phospho-D-glycerate <=> 3-Phosphonooxypyruvate. Reaction R01513.
Step 2: 3-Phosphonooxypyruvate <=> O-Phospho-L-serine. O-Phospho-L-serine + 2-Oxoglutarate <=> 3-Phosphonooxypyruvate + L-Glutamate (R04173, EC 2.6.1.52). Catalysed by phosphoserine aminotransferase: 143446712.
Step 3: O-Phospho-L-serine => L-Serine. O-Phospho-L-serine + H2O <=> L-Serine + Orthophosphate (R00582, EC 3.1.3.3). Catalysed by phosphoserine phosphatase: 143468541.

[Reaction sequence 4 (genes listed for only part of it)]
Step 1: Glycine + Lipoylprotein => [Protein]-S8-aminomethyldihydrolipoyllysine + CO2. Reaction R03425.
Step 2: [Protein]-S8-aminomethyldihydrolipoyllysine + Tetrahydrofolate <=> Dihydrolipoylprotein + 5,10-Methylenetetrahydrofolate + Ammonia (R04125, EC 2.1.2.10). Catalysed by glycine cleavage system T protein (aminomethyltransferase): 143459110.
Step 3: Dihydrolipoylprotein => Lipoylprotein. Dihydrolipoylprotein + NAD+ <=> Lipoylprotein + NADH + H+ (R03815, EC 1.8.1.4). Catalysed by dihydrolipoyl dehydrogenase: 143450721.
Step 4: From the substrate of step 2: Glycine + Tetrahydrofolate => Ammonia + 5,10-Methylenetetrahydrofolate. Glycine + Tetrahydrofolate + NAD+ <=> 5,10-Methylenetetrahydrofolate + Ammonia + CO2 + NADH + H+ (R01221, EC 1.4.1.27). Catalysed by dihydrolipoyl dehydrogenase: 143450721; glycine cleavage system T protein (aminomethyltransferase): 143459110; glycine cleavage system H protein: 143452284.

[Further reactions]
* L-Serine => Pyruvate. L-Serine <=> Pyruvate + Ammonia (R00220, EC 4.3.1.17, 4.3.1.19). Catalysed by threonine dehydratase: 143450641; L-serine/L-threonine ammonia-lyase: 143462418.
* L-Serine + L-Homocysteine => L-Cystathionine. L-Serine + L-Homocysteine <=> L-Cystathionine + H2O (R01290, EC 4.2.1.22). Catalysed by cystathionine beta-synthase: 143446587.
* L-Threonine <=> Glycine. L-Threonine <=> Glycine + Acetaldehyde (R00751, EC 4.1.2.48). Catalysed by threonine aldolase: 143462872.
* Glycine => Glyoxylate. Glycine + H2O + Oxygen <=> Glyoxylate + Ammonia + Hydrogen peroxide (R00366, EC 1.4.3.3). Catalysed by D-amino-acid oxidase: 143450426.
* Glycine <=> L-2-Amino-3-oxobutanoic acid. Acetyl-CoA + Glycine <=> CoA + L-2-Amino-3-oxobutanoic acid (R00371, EC 2.3.1.29). Catalysed by glycine C-acetyltransferase: 143452772.
* Glycine => 5-Aminolevulinate. Succinyl-CoA + Glycine <=> 5-Aminolevulinate + CoA + CO2 (R00830, EC 2.3.1.37). Catalysed by 5-aminolevulinate synthase: 143459868.
* Glycine <=> L-Allothreonine. L-Allothreonine <=> Glycine + Acetaldehyde (R06171, EC 4.1.2.48). Catalysed by threonine aldolase: 143462872.
* L-Threonine => 2-Oxobutanoate. L-Threonine <=> 2-Oxobutanoate + Ammonia (R00996, EC 4.3.1.19). Catalysed by threonine dehydratase: 143450641; L-serine/L-threonine ammonia-lyase: 143462418.
* L-Threonine => L-2-Amino-3-oxobutanoic acid. L-Threonine + NAD+ <=> L-2-Amino-3-oxobutanoic acid + NADH + H+ (R01465, EC 1.1.1.103). Catalysed by threonine 3-dehydrogenase: 143450600.
* D-Serine <=> Pyruvate. D-Serine <=> Pyruvate + Ammonia (R00221, EC 4.3.1.18). Catalysed by D-serine ammonia-lyase: 143448850.
* L-Serine => L-Cysteine. L-Serine + Hydrogen sulfide <=> L-Cysteine + H2O (R00891, EC 4.2.1.22). Catalysed by cystathionine beta-synthase: 143446587.
* D-Glycerate <=> Hydroxypyruvate. D-Glycerate + NAD+ <=> Hydroxypyruvate + NADH + H+ (R01388, EC 1.1.1.81). Catalysed by glyoxylate/hydroxypyruvate reductase: 143466006.
* D-Glycerate <=> Hydroxypyruvate. D-Glycerate + NADP+ <=> Hydroxypyruvate + NADPH + H+ (R01392, EC 1.1.1.79, 1.1.1.81). Catalysed by glyoxylate/hydroxypyruvate reductase: 143466006.
* D-Glycerate => 2-Phospho-D-glycerate. D-Glycerate + ATP <=> 2-Phospho-D-glycerate + ADP (R08572, EC 2.7.1.165). Catalysed by glycerate 2-kinase: 143450249.
* 2-Phospho-D-glycerate <=> 3-Phospho-D-glycerate (R01518, EC 5.4.2.11). Catalysed by 2,3-bisphosphoglycerate-dependent phosphoglycerate mutase: 143469617.

This pathway is Glycine, serine and threonine metabolism - Clavelina lepadiformis (light-bulb sea squirt).
KEGG pathway clep00260
Class: Metabolism > Amino acid metabolism

[Modules complete in this genome]
* Creatine pathway (M00047)
* Betaine biosynthesis, choline => betaine (M00555)
